Alpha-ribazole biosynthesis in Methylorubrum extorquens AM1

Class: Nucleoside biosynthesis. Proteins placed by automatic annotation (unreviewed entries).

Sub-pathway: alpha-ribazole from 5,6-dimethylbenzimidazole
Step 1 of 2: nicotinate-nucleotide--dimethylbenzimidazole phosphoribosyltransferase (EC 2.4.2.21). Genes: cobT (MexAM1_META1p0682, C5AVE3)
  5,6-dimethylbenzimidazole + nicotinate beta-D-ribonucleotide = alpha-ribazole 5'-phosphate + nicotinate + H(+) [RHEA:11196]
